# Ubiquinone and other terpenoid-quinone biosynthesis - Corynebacterium guangdongense
KEGG pathway cgf00130
Organism: Corynebacterium guangdongense (Prokaryotes > Bacteria > Actinomycetota > Corynebacterium)
Derived from the reference map by orthology, which does not show that the pathway is active here.
Class: Metabolism > Metabolism of cofactors and vitamins

[Menaquinone biosynthesis, chorismate (+ polyprenyl-PP) => menaquinol (module M00116, partly present)]
1. Chorismate <=> Isochorismate (R01717, EC 5.4.4.2). Catalysed by isochorismate synthase: dhbC (CGUA_05915).
2. Isochorismate => 2-Succinyl-5-enolpyruvyl-6-hydroxy-3-cyclohexene-1-carboxylate. Isochorismate + 2-Oxoglutarate <=> 2-Succinyl-5-enolpyruvyl-6-hydroxy-3-cyclohexene-1-carboxylate + CO2 (R08165, EC 2.2.1.9). Catalysed by 2-succinyl-5-enolpyruvyl-6-hydroxy-3-cyclohexene-1-carboxylate synthase: menD (CGUA_02220).
3. 2-Succinyl-5-enolpyruvyl-6-hydroxy-3-cyclohexene-1-carboxylate => (1R,6R)-6-Hydroxy-2-succinylcyclohexa-2,4-diene-1-carboxylate. Reaction R08166. No gene is listed for this step.
4. (1R,6R)-6-Hydroxy-2-succinylcyclohexa-2,4-diene-1-carboxylate => 2-Succinylbenzoate. 2-Succinylbenzoate + H2O <=> (1R,6R)-6-Hydroxy-2-succinylcyclohexa-2,4-diene-1-carboxylate (R04031, EC 4.2.1.113). Catalysed by o-succinylbenzoate synthase: catB1 (CGUA_02200).
5. 2-Succinylbenzoate => 2-Succinylbenzoyl-CoA. ATP + 2-Succinylbenzoate + CoA <=> AMP + Diphosphate + 2-Succinylbenzoyl-CoA (R04030, EC 6.2.1.26). Catalysed by o-succinylbenzoate---CoA ligase: menE (CGUA_02155).
6. 2-Succinylbenzoyl-CoA <=> 1,4-Dihydroxy-2-naphthoyl-CoA. 2-Succinylbenzoyl-CoA <=> 1,4-Dihydroxy-2-naphthoyl-CoA + H2O (R07263, EC 4.1.3.36). Catalysed by naphthoate synthase: menB1 (CGUA_01785), menB2 (CGUA_02180).
7. 1,4-Dihydroxy-2-naphthoyl-CoA => 1,4-Dihydroxy-2-naphthoate. Reaction R07262. No gene is listed for this step.
8. 1,4-Dihydroxy-2-naphthoate + all-trans-Polyprenyl diphosphate => Demethylmenaquinol. all-trans-Polyprenyl diphosphate + 1,4-Dihydroxy-2-naphthoate <=> Demethylmenaquinol + Diphosphate + CO2 (R10757, EC 2.5.1.74). Catalysed by 1,4-dihydroxy-2-naphthoate polyprenyltransferase: menA (CGUA_02145).
9. Demethylmenaquinol => Menaquinol. Demethylmenaquinol + S-Adenosyl-L-methionine <=> Menaquinol + S-Adenosyl-L-homocysteine (R09736, EC 2.1.1.163). Catalysed by demethylmenaquinone methyltransferase / 2-methoxy-6-polyprenyl-1,4-benzoquinol methylase: ubiE (CGUA_02235).

[Further reactions]
2-Methoxy-6-all-trans-polyprenyl-1,4-benzoquinol => 5-Methoxy-2-methyl-3-(all-trans-polyprenyl)benzene-1,4-diol. S-Adenosyl-L-methionine + 2-Methoxy-6-all-trans-polyprenyl-1,4-benzoquinol <=> S-Adenosyl-L-homocysteine + 5-Methoxy-2-methyl-3-(all-trans-polyprenyl)benzene-1,4-diol (R09737, EC 2.1.1.201). Catalysed by demethylmenaquinone methyltransferase / 2-methoxy-6-polyprenyl-1,4-benzoquinol methylase: ubiE.
Phylloquinone => Phylloquinol. Phylloquinone + NADH + H+ <=> Phylloquinol + NAD+ (R03816, EC 1.6.5.2). Catalysed by NAD(P)H dehydrogenase (quinone): azoB (CGUA_04750).
Menaquinone => Menaquinol. Menaquinone + H+ + NADH <=> Menaquinol + NAD+ (R02964, EC 1.6.5.2). Catalysed by NAD(P)H dehydrogenase (quinone): azoB.
2-Polyprenyl-6-methoxy-1,4-benzoquinone + S-Adenosyl-L-methionine <=> 2-Polyprenyl-3-methyl-6-methoxy-1,4-benzoquinone + S-Adenosyl-L-homocysteine (R08774). Catalysed by demethylmenaquinone methyltransferase / 2-methoxy-6-polyprenyl-1,4-benzoquinol methylase: ubiE.
